Organism: Daejeonella rubra. Proteins placed by automatic annotation (unreviewed entries).

Sub-pathway: (S)-dihydroorotate from bicarbonate
Step 1 of 3: carbamoyl-phosphate synthase (glutamine-hydrolyzing) (EC 6.3.5.5); glutaminase (EC 3.5.1.2). Genes: carA (SAMN05421813_11386, A0A1G9TNN1)
  hydrogencarbonate + L-glutamine + 2 ATP + H2O = carbamoyl phosphate + L-glutamate + 2 ADP + phosphate + 2 H(+) [RHEA:18633]
  L-glutamine + H2O = L-glutamate + NH4(+) [RHEA:15889]
Step 2 of 3: aspartate carbamoyltransferase (EC 2.1.3.2). Genes: pyrB (SAMN05421813_10447, A0A1G9P9N6)
  carbamoyl phosphate + L-aspartate = N-carbamoyl-L-aspartate + phosphate + H(+) [RHEA:20013]

Sub-pathway: orotate from (S)-dihydroorotate (quinone route)
Step 1 of 1: dihydroorotate dehydrogenase (quinone) (EC 1.3.5.2). Genes: pyrD (SAMN05421813_13227, A0A1G9XV00)
  (S)-dihydroorotate + a quinone = orotate + a quinol [RHEA:30187]

Sub-pathway: UMP from orotate
Step 1 of 2: orotate phosphoribosyltransferase (EC 2.4.2.10). Genes: pyrE (SAMN05421813_1174, A0A1G9UME3)
  orotidine 5'-phosphate + diphosphate = orotate + 5-phospho-alpha-D-ribose 1-diphosphate [RHEA:10380]
Step 2 of 2: orotidine-5'-phosphate decarboxylase (EC 4.1.1.23). Genes: SAMN05421813_10667 (A0A1G9QJX8)
  orotidine 5'-phosphate + H(+) = UMP + CO2 [RHEA:11596]

Pathway: UMP biosynthesis via de novo pathway (pyrimidine metabolism) in Daejeonella rubra.
